Xylene degradation - Georgenia yuyongxinii
KEGG pathway gyu00622
Organism: Georgenia yuyongxinii (Prokaryotes > Bacteria > Actinomycetota > Georgenia)
Derived from the reference map by orthology, which does not show that the pathway is active here.
Class: Metabolism > Xenobiotics biodegradation and metabolism

[Reactions]
  p-Tolualdehyde => Toluate. p-Tolualdehyde + NADP+ + H2O <=> Toluate + NADPH + H+ (R05289, EC 1.2.1.28). Catalysed by benzaldehyde dehydrogenase (NAD): FE374_00490.
  2-Methylbenzaldehyde => o-Toluate. 2-Methylbenzaldehyde + NADP+ + H2O <=> o-Toluate + NADPH + H+ (R05663, EC 1.2.1.28). Catalysed by benzaldehyde dehydrogenase (NAD): FE374_00490.
  3-Methylbenzaldehyde => m-Methylbenzoate. 3-Methylbenzaldehyde + NADP+ + H2O <=> m-Methylbenzoate + NADPH + H+ (R05664, EC 1.2.1.28). Catalysed by benzaldehyde dehydrogenase (NAD): FE374_00490.
  2-Hydroxy-2,4-pentadienoate => 4-Hydroxy-2-oxopentanoate. 2-Hydroxy-2,4-pentadienoate + H2O <=> 4-Hydroxy-2-oxopentanoate (R02601, EC 4.2.1.80). Catalysed by 2-keto-4-pentenoate hydratase: FE374_17450.
  4-Hydroxy-2-oxopentanoate => Pyruvate + Acetaldehyde. Acetaldehyde + Pyruvate <=> 4-Hydroxy-2-oxopentanoate (R00750, EC 4.1.3.39). Catalysed by 4-hydroxy 2-oxovalerate aldolase: dmpG (FE374_15260).
  Acetaldehyde <=> Acetyl-CoA. Acetaldehyde + CoA + NAD+ <=> Acetyl-CoA + NADH + H+ (R00228, EC 1.2.1.10). Catalysed by acetaldehyde dehydrogenase: FE374_15255.
  4-Methylcatechol => 2-Hydroxy-5-methyl-cis,cis-muconic semialdehyde. 4-Methylcatechol + Oxygen <=> 2-Hydroxy-5-methyl-cis,cis-muconic semialdehyde (R05295, EC 1.13.11.2). Catalysed by catechol 2,3-dioxygenase: FE374_10335; catechol 2,3-dioxygenase: FE374_13010.
  2-Hydroxy-5-methyl-cis,cis-muconate <=> 2-Oxo-5-methyl-cis-muconate (R05389, EC 5.3.2.6). Catalysed by 4-oxalocrotonate tautomerase: FE374_11235.
  2,3-Dihydroxytoluene => 2-Hydroxy-6-keto-2,4-heptadienoate. 2,3-Dihydroxytoluene + Oxygen <=> 2-Hydroxy-6-keto-2,4-heptadienoate (R04089, EC 1.13.11.2). Catalysed by catechol 2,3-dioxygenase: FE374_10335; catechol 2,3-dioxygenase: FE374_13010.
